Lipoprotein biosynthesis (signal peptide cleavage) in Subdoligranulum variabile DSM 15176

Class: Protein modification. Proteins placed by automatic annotation (unreviewed entries).

Other members. Genes: lspA (SUBVAR_05056, D1PL21)
